Organism: Aureimonas ureilytica. Proteins placed by automatic annotation (unreviewed entries).

Sub-pathway: 2-oxobutanoate from L-threonine
Step 1 of 1: threonine ammonia-lyase (EC 4.3.1.19). Genes: ilvA (NS365_21640, A0A175RGH8)
  L-threonine = 2-oxobutanoate + NH4(+) [RHEA:22108]

Sub-pathway: L-isoleucine from 2-oxobutanoate
Step 1 of 4: acetolactate synthase (EC 2.2.1.6). Genes: NS365_12665 (A0A175RND6), NS365_12670 (A0A175RPL2)
  2 pyruvate + H(+) = (2S)-2-acetolactate + CO2 [RHEA:25249]
Step 2 of 4: ketol-acid reductoisomerase (NADP(+)) (EC 1.1.1.86); ketol-acid reductoisomerase [NAD(P)(+)] (EC 1.1.1.383). Genes: ilvC (NS365_12640, A0A175RNK1)
  (2R)-2,3-dihydroxy-3-methylbutanoate + NADP(+) = (2S)-2-acetolactate + NADPH + H(+) [RHEA:22068]
  (2R,3R)-2,3-dihydroxy-3-methylpentanoate + NADP(+) = (S)-2-ethyl-2-hydroxy-3-oxobutanoate + NADPH + H(+) [RHEA:13493]
Step 3 of 4: dihydroxy-acid dehydratase (EC 4.2.1.9). Genes: ilvD (NS365_03260, A0A175RVV1)
  (2R)-2,3-dihydroxy-3-methylbutanoate = 3-methyl-2-oxobutanoate + H2O [RHEA:24809]
  (2R,3R)-2,3-dihydroxy-3-methylpentanoate = (S)-3-methyl-2-oxopentanoate + H2O [RHEA:27694]
Step 4 of 4: branched-chain-amino-acid transaminase (EC 2.6.1.42). Genes: NS365_07515 (A0A175RTP6)
  L-valine + 2-oxoglutarate = 3-methyl-2-oxobutanoate + L-glutamate [RHEA:24813]
  L-isoleucine + 2-oxoglutarate = (S)-3-methyl-2-oxopentanoate + L-glutamate [RHEA:24801]
  L-leucine + 2-oxoglutarate = 4-methyl-2-oxopentanoate + L-glutamate [RHEA:18321]

Pathway: L-isoleucine biosynthesis (amino-acid biosynthesis) in Aureimonas ureilytica.
